EIF5A hypusination in Fusarium zealandicum

Class: Protein modification. Proteins placed by automatic annotation (unreviewed entries).

Member: deoxyhypusine monooxygenase (EC 1.14.99.29). Genes: LIA1 (FZEAL_1439, A0A8H4USS9)
  [eIF5A protein]-deoxyhypusine + AH2 + O2 = [eIF5A protein]-hypusine + A + H2O [RHEA:14101]
